Phenylalanine, tyrosine and tryptophan biosynthesis in Candidatus Nitrosopumilus koreensis AR1
Subsystem of Path2Models BMID000000142260, a genome-scale metabolic model of Candidatus Nitrosopumilus koreensis AR1. It holds 24 reactions and 16 genes.
The model assigns no subsystems; reactions are grouped by the KEGG pathway of their KEGG reaction, so a group may be only a fragment of its pathway. Arrows are two-way because the pipeline did not curate directions.

- H2O + D-glyceraldehyde 3-phosphate + L-tryptophan zwitterion ⇌ L-serine + (1S,2R)-1-C-(indol-3-yl)glycerol 3-phosphate(2-) in the intracellular. L-serine hydro-lyase [adding 1-C-(indol-3-yl)glycerol 3-phosphate; L-tryptophan and glyceraldehyde-3-phosphate-forming] (EC 4.2.1.20), encoded by trpB [NKOR_05150] or trpA [NKOR_05155].
- indole + D-glyceraldehyde 3-phosphate ⇌ (1S,2R)-1-C-(indol-3-yl)glycerol 3-phosphate(2-) in the intracellular. (1S,2R)-1-C-(indol-3-yl)glycerol 3-phosphate D-glyceraldehyde-3-phosphate-lyase (EC 4.1.2.8, 4.2.1.20), encoded by trpA [NKOR_05155].
- H(+) + 1-(2-carboxylatophenylamino)-1-deoxy-D-ribulose 5-phosphate(3-) ⇌ CO(2) + H2O + (1S,2R)-1-C-(indol-3-yl)glycerol 3-phosphate(2-) in the intracellular. 1-(2-Carboxyphenylamino)-1-deoxy-D-ribulose-5-phosphate carboxy-lyase(cyclizing) (EC 4.1.1.48), encoded by NKOR_RS05105 [NKOR_05145].
- prephenate + NAD(+) ⇌ NADH(2-) + CO(2) + 3-(4-hydroxyphenyl)pyruvate in the intracellular. Prephenate:NAD+ oxidoreductase(decarboxylating) (EC 1.3.1.12, 1.3.1.43, 1.3.1.52), encoded by NKOR_RS02810 [NKOR_02825].
- 2-oxoglutarate + L-tyrosine zwitterion ⇌ 3-(4-hydroxyphenyl)pyruvate + L-glutamate in the intracellular. L-tyrosine:2-oxoglutarate aminotransferase (EC 2.6.1.1, 2.6.1.5, 2.6.1.57, 2.6.1.9), encoded by NKOR_RS02815 [NKOR_02830] or NKOR_RS04830 [NKOR_04875] or hisC [NKOR_08465].
- CO(2) + 3-(4-hydroxyphenyl)pyruvate + NADPH ⇌ NADP(+) + prephenate in the intracellular. Prephenate:NADP+ oxidoreductase(decarboxylating) (EC 1.3.1.13, 1.3.1.43), encoded by NKOR_RS02810 [NKOR_02825].
- H(+) + NADPH + 3-Dehydroshikimate ⇌ NADP(+) + shikimate in the intracellular. Shikimate:NADP+ 3-oxidoreductase (EC 1.1.1.25, 1.1.1.282), encoded by aroE [NKOR_02850].
- H(+) + 3-phosphoshikimate + ADP ⇌ ATP + shikimate in the intracellular. ATP:shikimate 3-phosphotransferase (EC 2.7.1.71), encoded by NKOR_RS02830 [NKOR_02845].
- 3-Dehydroshikimate + pyrroloquinoline quinol(3-) ⇌ pyrroloquinoline quinone + shikimate in the intracellular. Shikimate:pyrroloquinoline-quinone 3-oxidoreductase (EC 1.1.5.8, 1.1.99.25), encoded by aroE [NKOR_02850].
- H(+) + NADH(2-) + 3-Dehydroshikimate ⇌ shikimate + NAD(+) in the intracellular. shikimate:NAD+ 3-oxidoreductase (EC 1.1.1.-, 1.1.1.25, 1.1.1.282), encoded by aroE [NKOR_02850].
- H2O + 2-amino-2,3,7-trideoxy-D-lyxo-hept-6-ulosonate + NAD(+) ⇌ H(+) + NADH(2-) + NH4(+) + (-)-3-dehydroquinate in the intracellular. R08569 (EC 1.4.1.-, 1.4.1.24), encoded by NKOR_RS02845 [NKOR_02860].
- H2O + 3-Dehydroshikimate ⇌ (-)-3-dehydroquinate in the intracellular. 3-Dehydroquinate hydro-lyase (EC 4.2.1.10), encoded by aroD [NKOR_02855].
- H2O + NAD(+) + L-phenylalanine ⇌ H(+) + NADH(2-) + NH4(+) + keto-phenylpyruvate in the intracellular. L-phenylalanine:NAD+ oxidoreductase (deaminating) (EC 1.4.1.20, 1.4.1.9), encoded by NKOR_RS02815 [NKOR_02830] or NKOR_RS04830 [NKOR_04875] or hisC [NKOR_08465].
- H(+) + anthranilate + H2O + pyruvate ⇌ NH4(+) + chorismate(2-) in the intracellular. chorismate pyruvate-lyase (amino-accepting; anthranilate-forming) (EC 4.1.3.27), encoded by NKOR_RS05090 [NKOR_05130] or NKOR_RS05095 [NKOR_05135].
- chorismate(2-) + phosphate ⇌ 5-O-(1-carboxylatovinyl)-3-phosphonatoshikimate in the intracellular. 5-O-(1-Carboxyvinyl)-3-phosphoshikimate phosphate-lyase (chorismate-forming) (EC 4.2.3.5), encoded by aroC [NKOR_02835].
- 3-phosphoshikimate + phosphoenolpyruvate ⇌ 5-O-(1-carboxylatovinyl)-3-phosphonatoshikimate + phosphate in the intracellular. Phosphoenolpyruvate:3-phosphoshikimate 5-O-(1-carboxyvinyl)-transferase (EC 2.5.1.19), encoded by aroA [NKOR_02840].
- H(+) + anthranilate + pyruvate + L-glutamate ⇌ chorismate(2-) + L-glutamine zwitterion in the intracellular. Chorismate pyruvate-lyase (amino-accepting) (EC 4.1.3.27), encoded by NKOR_RS05090 [NKOR_05130] or NKOR_RS05095 [NKOR_05135].
- H2O + dioxygen + L-phenylalanine ⇌ NH4(+) + keto-phenylpyruvate + hydrogen peroxide in the intracellular. L-Phenylalanine:oxygen oxidoreductase (deaminating) (EC 1.4.3.2), encoded by NKOR_RS02815 [NKOR_02830] or NKOR_RS04830 [NKOR_04875] or hisC [NKOR_08465].
- H(+) + H2O + dioxygen + L-tyrosine zwitterion ⇌ H(+) + NH4(+) + 3-(4-hydroxyphenyl)pyruvate + hydrogen peroxide in the intracellular. L-Tyrosine:oxygen oxidoreductase (deaminating) (EC 1.4.3.2), encoded by NKOR_RS02815 [NKOR_02830] or NKOR_RS04830 [NKOR_04875] or hisC [NKOR_08465].
- pyruvate + L-tyrosine zwitterion ⇌ 3-(4-hydroxyphenyl)pyruvate + L-alanine zwitterion in the intracellular. L-tyrosine:pyruvate aminotransferase (EC 2.6.1.58), encoded by NKOR_RS02815 [NKOR_02830] or NKOR_RS04830 [NKOR_04875] or hisC [NKOR_08465].
- pyruvate + L-phenylalanine ⇌ keto-phenylpyruvate + L-alanine zwitterion in the intracellular. L-phenylalanine:pyruvate aminotransferase (EC 2.6.1.58), encoded by NKOR_RS02815 [NKOR_02830] or NKOR_RS04830 [NKOR_04875] or hisC [NKOR_08465].
- 2-oxoglutarate + L-phenylalanine ⇌ keto-phenylpyruvate + L-glutamate in the intracellular. L-Phenylalanine:2-oxoglutarate aminotransferase (EC 2.6.1.1, 2.6.1.24, 2.6.1.42, 2.6.1.5, 2.6.1.57, 2.6.1.58, 2.6.1.60, 2.6.1.7, 2.6.1.9), encoded by hisC [NKOR_08465] or NKOR_RS02815 [NKOR_02830] or NKOR_RS04830 [NKOR_04875].
- H2O + L-tryptophan zwitterion ⇌ indole + L-serine in the intracellular. L-serine hydro-lyase (adding indole; L-tryptophan-forming) (EC 4.2.1.122, 4.2.1.20), encoded by trpB [NKOR_05150] or trpA [NKOR_05155].
- anthranilate + 5-phosphoribosyl diphosphate ⇌ diphosphate(3-) + N-(5-phosphonato-beta-D-ribosyl)anthranilate in the intracellular. N-(5-Phospho-D-ribosyl)anthranilate:pyrophosphate phosphoribosyl-transferase (EC 2.4.2.18), encoded by trpD [NKOR_05140].